Organism: Solanum tuberosum
Source: PotatoCyc table of 20230103 (computationally predicted pathway/genome database)

Reaction steps:
1. linoleate + dioxygen + a reduced two electron carrier => crepenynate + H2O + an oxidized electron carrier (EC 1.14.99.33)
   enzyme: linoleate 12-acetylenase, encoded by Soltu.DM.06G009560

Genes (1): Soltu.DM.06G009560

Pathway name: crepenynate biosynthesis

Identifier: PWY-6013
Synonyms: crepenynic acid biosynthesis
Pathway class: Fatty Acid Containing acetylenic bond Biosynthesis; Polyunsaturated Fatty Acid Biosynthesis
Expected taxonomic range: Fungi; Viridiplantae
Expected taxonomic range: Viridiplantae
References: PMID 9572738

Summary (from the reference record of this pathway):
Crepenynic acid is an unusual fatty acid containing a triple bond, acetylenic bond. It was found in high concentration (70%) in Crepis alpina seed oil. Crepenynic acid can be converted by alkali isomerization to 8,10,12-octadecatrienoic acid and C18 cyclohexadiene monocarboxylic acid, which are valuable in high quality coatings lubricants production.
